Pathway: Riboflavin metabolism - Vibrio breoganii
KEGG pathway vbr00740
Organism: Vibrio breoganii (Prokaryotes > Bacteria > other Gammaproteobacteria > Vibrio)
Derived from the reference map by orthology, which does not show that the pathway is active here.
Class: Metabolism > Metabolism of cofactors and vitamins

Riboflavin biosynthesis, plants and bacteria, GTP => riboflavin/FMN/FAD (module M00125, complete in this genome)
1. GTP => 2,5-Diamino-6-(5-phospho-D-ribosylamino)pyrimidin-4(3H)-one. GTP + 4 H2O <=> Formate + 2,5-Diamino-6-(5-phospho-D-ribosylamino)pyrimidin-4(3H)-one + 2 Orthophosphate (R00425, EC 3.5.4.25). Catalysed by GTP cyclohydrolase II: A6E01_07080; 3,4-dihydroxy 2-butanone 4-phosphate synthase / GTP cyclohydrolase II: A6E01_08955, A6E01_09885.
2. 2,5-Diamino-6-(5-phospho-D-ribosylamino)pyrimidin-4(3H)-one => 5-Amino-6-(5'-phosphoribosylamino)uracil. 2,5-Diamino-6-(5-phospho-D-ribosylamino)pyrimidin-4(3H)-one + H2O <=> 5-Amino-6-(5'-phosphoribosylamino)uracil + Ammonia (R03459, EC 3.5.4.26). Catalysed by diaminohydroxyphosphoribosylaminopyrimidine deaminase / 5-amino-6-(5-phosphoribosylamino)uracil reductase: A6E01_09895.
3. 5-Amino-6-(5'-phosphoribosylamino)uracil => 5-Amino-6-(5'-phospho-D-ribitylamino)uracil. 5-Amino-6-(5'-phospho-D-ribitylamino)uracil + NADP+ <=> 5-Amino-6-(5'-phosphoribosylamino)uracil + NADPH + H+ (R03458, EC 1.1.1.193). Catalysed by diaminohydroxyphosphoribosylaminopyrimidine deaminase / 5-amino-6-(5-phosphoribosylamino)uracil reductase: A6E01_09895.
4. 5-Amino-6-(5'-phospho-D-ribitylamino)uracil => 5-Amino-6-(1-D-ribitylamino)uracil. 5-Amino-6-(5'-phospho-D-ribitylamino)uracil + H2O <=> 5-Amino-6-(1-D-ribitylamino)uracil + Orthophosphate (R07280, EC 3.1.3.104). Catalysed by FMN hydrolase / 5-amino-6-(5-phospho-D-ribitylamino)uracil phosphatase: A6E01_00365.
5. New starting compound: D-Ribulose 5-phosphate => L-3,4-Dihydroxybutan-2-one 4-phosphate. D-Ribulose 5-phosphate <=> L-3,4-Dihydroxybutan-2-one 4-phosphate + Formate (R07281, EC 4.1.99.12). Catalysed by 3,4-dihydroxy 2-butanone 4-phosphate synthase / GTP cyclohydrolase II: A6E01_08955, A6E01_09885.
6. 5-Amino-6-(1-D-ribitylamino)uracil + L-3,4-Dihydroxybutan-2-one 4-phosphate => 6,7-Dimethyl-8-(D-ribityl)lumazine. 5-Amino-6-(1-D-ribitylamino)uracil + L-3,4-Dihydroxybutan-2-one 4-phosphate <=> 6,7-Dimethyl-8-(D-ribityl)lumazine + 2 H2O + Orthophosphate (R04457, EC 2.5.1.78). Catalysed by 6,7-dimethyl-8-ribityllumazine synthase: A6E01_09880.
7. 6,7-Dimethyl-8-(D-ribityl)lumazine => Riboflavin. 2 6,7-Dimethyl-8-(D-ribityl)lumazine <=> Riboflavin + 5-Amino-6-(1-D-ribitylamino)uracil (R00066, EC 2.5.1.9). Catalysed by riboflavin synthase: A6E01_06440, A6E01_09890.
8. Riboflavin => FMN. ATP + Riboflavin <=> ADP + FMN (R00549, EC 2.7.1.26). Catalysed by riboflavin kinase / FMN adenylyltransferase: A6E01_02660.
9. FMN => FAD. ATP + FMN <=> Diphosphate + FAD (R00161, EC 2.7.7.2). Catalysed by riboflavin kinase / FMN adenylyltransferase: A6E01_02660.

Further reactions
FMN => Riboflavin. FMN + H2O <=> Riboflavin + Orthophosphate (R00548, EC 3.1.3.102). Catalysed by FMN hydrolase / 5-amino-6-(5-phospho-D-ribitylamino)uracil phosphatase: A6E01_00365.
Riboflavin => Reduced riboflavin. Reduced riboflavin + NADP+ <=> Riboflavin + NADPH + H+ (R05707, EC 1.5.1.41). Catalysed by NAD(P)H-flavin reductase: A6E01_12780.
FMN => Reduced FMN. Reduced FMN + NAD+ <=> FMN + NADH + H+ (R05705, EC 1.5.1.41). Catalysed by NAD(P)H-flavin reductase: A6E01_12780.
Dimethylallyl phosphate + Reduced FMN => Prenylated FMNH2. Dimethylallyl phosphate + Reduced FMN <=> Prenylated FMNH2 + Orthophosphate (R11225, EC 2.5.1.129). Catalysed by flavin prenyltransferase: A6E01_01485.
Riboflavin => Reduced riboflavin. Reduced riboflavin + NAD+ <=> Riboflavin + NADH + H+ (R09750, EC 1.5.1.41). Catalysed by NAD(P)H-flavin reductase: A6E01_12780.
Dimethylallyl diphosphate => Dimethylallyl phosphate. Dimethylallyl diphosphate + H2O <=> Dimethylallyl phosphate + Orthophosphate (R12896, EC 3.6.1.-). Catalysed by ADP-ribose diphosphatase: nudF (A6E01_01935), A6E01_16290, A6E01_19660.
Prenol => Dimethylallyl phosphate. Prenol + ATP <=> Dimethylallyl phosphate + ADP (R12897, EC 2.7.1.-). Catalysed by hydroxyethylthiazole kinase: A6E01_15350.

Other genes on the map
A6E01_16885: nitroreductase

Modules complete in this genome
Riboflavin biosynthesis, plants and bacteria, GTP => riboflavin/FMN/FAD (M00125)
